CDP-diacylglycerol biosynthesis in Pseudoalteromonas byunsanensis

Class: Phospholipid metabolism. Proteins placed by automatic annotation (unreviewed entries).

Sub-pathway: CDP-diacylglycerol from sn-glycerol 3-phosphate
Step 1 of 3: glycerol-3-phosphate 1-O-acyltransferase (EC 2.3.1.15). Genes: plsB (BIW53_07235, A0A1S1N9I9)
  sn-glycerol 3-phosphate + an acyl-CoA = a 1-acyl-sn-glycero-3-phosphate + CoA [RHEA:15325]
Step 2 of 3: 1-acylglycerol-3-phosphate O-acyltransferase (EC 2.3.1.51). Genes: BIW53_18125 (A0A1S1N3Z9)
  a 1-acyl-sn-glycero-3-phosphate + an acyl-CoA = a 1,2-diacyl-sn-glycero-3-phosphate + CoA [RHEA:19709]
Step 3 of 3: phosphatidate cytidylyltransferase (EC 2.7.7.41). Genes: BIW53_16290 (A0A1S1N3B7)
  a 1,2-diacyl-sn-glycero-3-phosphate + CTP + H(+) = a CDP-1,2-diacyl-sn-glycerol + diphosphate [RHEA:16229]
